MapMan bin: External stimuli response > temperature > Hsp (heat-shock-responsive protein) families > Hsp60 family > Hsp20 Hsp60-co-chaperone
Species: Chondrus crispus
Database: MapMan bin assignment (Mercator4 X4, Ensembl Plants 39)
Identifier: 26.3.2.4.3
Parent bin: External stimuli response > temperature > Hsp (heat-shock-responsive protein) families > Hsp60 family

Genes assigned to this bin (1):
- CHC_T00005425001 (hypothetical protein)
